Molybdopterin biosynthesis in Mycobacteroides chelonae

Class: Cofactor biosynthesis. Proteins placed by automatic annotation (unreviewed entries).

Member: molybdopterin molybdotransferase (EC 2.10.1.1). Genes: BKG84_08785 (A0A1S1M4Z5), BKG84_06415 (A0A1S1M5F6)
  adenylyl-molybdopterin + molybdate = Mo-molybdopterin + AMP + H(+) [RHEA:35047]
Member: GTP 3',8-cyclase (EC 4.1.99.22). Genes: moaA (BKG84_07880, A0A1S1M6G0)
  GTP + AH2 + S-adenosyl-L-methionine = (8S)-3',8-cyclo-7,8-dihydroguanosine 5'-triphosphate + 5'-deoxyadenosine + L-methionine + A + H(+) [RHEA:49576]
Member: cyclic pyranopterin monophosphate synthase (EC 4.6.1.17). Genes: BKG84_07920 (A0A1S1M8T6)
  (8S)-3',8-cyclo-7,8-dihydroguanosine 5'-triphosphate = cyclic pyranopterin phosphate + diphosphate [RHEA:49580]
Other members. Genes: BKG84_07915 (A0A1S1LZU2)
